23S rRNA modification in Staphylothermus hellenicus DSM 12710

Genome GCF_000092465.1 (Crenarchaeota); 1 of 12 orthologous groups present.

- RlmL, 23S rRNA G2445 N2-methylase RlmL (COG0116; EC 2.1.1.173): SHELL_RS00820 (WP_245521865.1, 371 aa)
Not found in this genome: RlmE (COG0293), RlmF (COG3129), RlmH (COG1576), RlmJ (COG2961), RlmK (COG1092), RlmM (COG2933), RlmN (COG0820), RlhA (COG0826), RluA (COG0564), MrnC (COG1939), YhaM (COG3481)
